# Staphylococcus hyicus SC382

Carbohydrate-active enzymes of this genome, by CAZy family (locus or protein name [GenBank protein]).
Taxonomy ID: 1284
Lineage: cellular organisms; Bacteria; Bacillati; Bacillota; Bacilli; Caryophanales; Staphylococcaceae; Staphylococcus
Glycoside Hydrolases (GH) in 19 proteins; GlycosylTransferases (GT) in 22 proteins; Polysaccharide Lyases (PL) in 1 proteins; Carbohydrate Esterases (CE) in 1 proteins; Carbohydrate-Binding Modules (CBM) in 6 proteins

GH1
  ACFDHW_03645 [XHP29596.1]
  ACFDHW_00805 (LacG) [XHP29054.1]
GH2
  ACFDHW_03285 (UidA) [XHP29527.1]
GH3
  ACFDHW_03330 [XHP29535.1]
GH13
  ACFDHW_04995 (TreC) [XHP29836.1]
GH32
  ACFDHW_12955 [XHP28932.1]
GH73
  ACFDHW_11300 [XHP28654.1]
  ACFDHW_03715 [XHP29610.1]
  ACFDHW_02535 [XHP29382.1]
  ACFDHW_08460 [XHP28114.1]
  ACFDHW_07645 [XHP27959.1]
  ACFDHW_01295 [XHP29150.1]
GH170
  ACFDHW_01345 (fragment) [XHP29160.1]
GHnc
  ACFDHW_03930 (AryK) [XHP29641.1]
  ACFDHW_02305 [XHP29337.1]
  ACFDHW_07545 [XHP27940.1]
  ACFDHW_02845 [XHP29442.1]
  ACFDHW_12785 [XHP28901.1]
GT2
  ACFDHW_07690 [XHP27968.1]
  ACFDHW_02510 [XHP29377.1]
  ACFDHW_06185 [XHP30040.1]
  ACFDHW_02505 [XHP29376.1]
GT4
  ACFDHW_02195 [XHP29315.1]
  ACFDHW_09805 (BshA) [XHP28371.1]
  ACFDHW_07695 [XHP27969.1]
  ACFDHW_01585 [XHP29204.1]
  ACFDHW_07680 [XHP27966.1]
  ACFDHW_07720 [XHP27974.1]
  ACFDHW_03210 (GtfA) [XHP29514.1]
  ACFDHW_02180 [XHP29312.1]
GT8
  ACFDHW_03205 (GtfB) [XHP29513.1]
GT26
  ACFDHW_05875 (TarA) [XHP29984.1]
GT28
  ACFDHW_07120 [XHP27863.1]
  ACFDHW_09645 [XHP28340.1]
GT51
  ACFDHW_12565 (SgtB) [XHP28858.1]
  ACFDHW_11095 [XHP28614.1]
  ACFDHW_09765 [XHP28363.1]
GT119
  ACFDHW_08015 (FtsW) [XHP28030.1]
  ACFDHW_00305 [XHP28965.1]
GTnc
  ACFDHW_06155 [XHP30034.1]
PL8
  ACFDHW_04665 [XHP29773.1]
CE9
  ACFDHW_12320 (NagA) [XHP28839.1]
CBM50
  ACFDHW_06000 [XHP30008.1]
  ACFDHW_03620 (SpA) [XHP29591.1]
  ACFDHW_06420 [XHP30086.1]
  ACFDHW_09905 [XHP28391.1]
CBM50+CBM50+CBM50
  ACFDHW_04940 [XHP29826.1]
CBM50+GHnc
  ACFDHW_00370 [XHP28978.1]